Organism: Nitrosococcus oceani ATCC 19707. Proteins placed by automatic annotation (unreviewed entries).

Member: UDP-glucose 4-epimerase (EC 5.1.3.2). Genes: Noc_2339 (Q3J8P9)
  UDP-alpha-D-glucose = UDP-alpha-D-galactose [RHEA:22168]

Pathway: galactose metabolism (carbohydrate metabolism) in Nitrosococcus oceani ATCC 19707.
